MapMan bin: Photosynthesis > photophosphorylation > photosystem II > assembly > assembly factor (LPA2)
Species: Manihot esculenta
Database: MapMan bin assignment (MapMan store resource 540)
Identifier: 1.1.1.3.2
Parent bin: Photosynthesis > photophosphorylation > photosystem II > assembly

Genes assigned to this bin (1):
- LOC110600244 (protein LPA2)
